AMP biosynthesis via salvage pathway in Trinickia terrae

Class: Purine metabolism. Proteins placed by automatic annotation (unreviewed entries).

Sub-pathway: AMP from ADP
Step 1 of 1: adenylate kinase (EC 2.7.4.3). Genes: adk (FAZ69_24725, A0A4U1HRD6)
  AMP + ATP = 2 ADP [RHEA:12973]

Sub-pathway: AMP from adenine
Step 1 of 1: adenine phosphoribosyltransferase (EC 2.4.2.7). Genes: apt (FAZ69_11920, A0A4V5PJ13)
  AMP + diphosphate = 5-phospho-alpha-D-ribose 1-diphosphate + adenine [RHEA:16609]
